Solute transport > primary active transport > V-type ATPase complex > peripheral V1 subcomplex
Magnolia biondii, MapMan bin assignment (PLAZA 5.0)

Identifier: 24.1.1.2
Parent bin: Solute transport > primary active transport > V-type ATPase complex
Child terms with annotated genes: Solute transport > primary active transport > V-type ATPase complex > peripheral V1 subcomplex > subunit A (2); Solute transport > primary active transport > V-type ATPase complex > peripheral V1 subcomplex > subunit B (2); Solute transport > primary active transport > V-type ATPase complex > peripheral V1 subcomplex > subunit C (3); Solute transport > primary active transport > V-type ATPase complex > peripheral V1 subcomplex > subunit D (1); Solute transport > primary active transport > V-type ATPase complex > peripheral V1 subcomplex > subunit E (3); Solute transport > primary active transport > V-type ATPase complex > peripheral V1 subcomplex > subunit F (2); Solute transport > primary active transport > V-type ATPase complex > peripheral V1 subcomplex > subunit G (2); Solute transport > primary active transport > V-type ATPase complex > peripheral V1 subcomplex > subunit H (2)

Solute transport > primary active transport > V-type ATPase complex > peripheral V1 subcomplex > subunit A (2):
MBI13_g31540_MAGBIO, MBI16_g34879_MAGBIO

Solute transport > primary active transport > V-type ATPase complex > peripheral V1 subcomplex > subunit B (2):
- MBI01_g07169_MAGBIO
- MBI04_g19164_MAGBIO

Solute transport > primary active transport > V-type ATPase complex > peripheral V1 subcomplex > subunit C (3):
MBI11_g08158_MAGBIO, MBI07_g40357_MAGBIO, MBI07_g36274_MAGBIO

Solute transport > primary active transport > V-type ATPase complex > peripheral V1 subcomplex > subunit D (1):
- MBI05_g35455_MAGBIO

Solute transport > primary active transport > V-type ATPase complex > peripheral V1 subcomplex > subunit E (3):
- MBI06_g04288_MAGBIO
- MBI07_g11395_MAGBIO
- MBI15_g36677_MAGBIO

Solute transport > primary active transport > V-type ATPase complex > peripheral V1 subcomplex > subunit F (2):
MBI10_g16831_MAGBIO, MBI07_g21062_MAGBIO

Solute transport > primary active transport > V-type ATPase complex > peripheral V1 subcomplex > subunit G (2):
MBI07_g19313_MAGBIO, MBI15_g19326_MAGBIO

Solute transport > primary active transport > V-type ATPase complex > peripheral V1 subcomplex > subunit H (2):
MBI07_g38305_MAGBIO, MBI07_g36707_MAGBIO
